Nicotinate and nicotinamide metabolism - Phyllobacterium pellucidum
KEGG pathway pped00760
Organism: Phyllobacterium pellucidum (Prokaryotes > Bacteria > Alphaproteobacteria > Phyllobacterium)
Derived from the reference map by orthology, which does not show that the pathway is active here.
Only part of this genome's gene assignments is listed here.
Class: Metabolism > Metabolism of cofactors and vitamins

## Reactions
- Iminoaspartate => Quinolinate. Quinolinate + 2 H2O + Orthophosphate <=> Iminoaspartate + Glycerone phosphate (R04292, EC 2.5.1.72). Catalysed by quinolinate synthase: nadA (LLE51_008540).
- Quinolinate => Nicotinate D-ribonucleotide. Nicotinate D-ribonucleotide + Diphosphate + CO2 <=> Quinolinate + 5-Phospho-alpha-D-ribose 1-diphosphate (R03348, EC 2.4.2.19). Catalysed by nicotinate-nucleotide pyrophosphorylase (carboxylating): nadC (LLE51_008550).
- Nicotinate D-ribonucleotide <=> Nicotinate. Nicotinate D-ribonucleotide + Diphosphate + ADP + Orthophosphate <=> Nicotinate + 5-Phospho-alpha-D-ribose 1-diphosphate + ATP + H2O + H+ (R01724, EC 6.3.4.21). Catalysed by nicotinate phosphoribosyltransferase: pncB (LLE51_003360).
- Nicotinate D-ribonucleotide => Nicotinate D-ribonucleoside. Nicotinate D-ribonucleotide + H2O <=> Nicotinate D-ribonucleoside + Orthophosphate (R03346, EC 3.1.3.5). Catalysed by 5'/3'-nucleotidase: surE (LLE51_012385).
- Nicotinate D-ribonucleoside <=> Nicotinate. Nicotinate D-ribonucleoside + Orthophosphate <=> Nicotinate + alpha-D-Ribose 1-phosphate + H+ (R02295, EC 2.4.2.1). Catalysed by purine-nucleoside phosphorylase: LLE51_003835.
- Deamino-NAD+ => Nicotinate D-ribonucleotide. Deamino-NAD+ + H2O <=> AMP + Nicotinate D-ribonucleotide (R03004, EC 3.6.1.22, 3.6.1.9). Catalysed by NAD+ diphosphatase: nudC (LLE51_005425); nucleoside triphosphate diphosphatase: mazG (LLE51_010740).
- Nicotinamide => Nicotinate. Nicotinamide + H2O <=> Nicotinate + Ammonia (R01268, EC 3.5.1.19). Catalysed by nicotinamidase/pyrazinamidase: pncA (LLE51_014855).
- NAD+ => Nicotinamide D-ribonucleotide. NAD+ + H2O <=> AMP + Nicotinamide D-ribonucleotide (R00103, EC 3.6.1.22, 3.6.1.9). Catalysed by NAD+ diphosphatase: nudC; nucleoside triphosphate diphosphatase: mazG.
- Nicotinamide D-ribonucleotide => Nicotinamide-beta-riboside. Nicotinamide D-ribonucleotide + H2O <=> Nicotinamide-beta-riboside + Orthophosphate (R02323, EC 3.1.3.5). Catalysed by 5'/3'-nucleotidase: surE.
- Nicotinamide-beta-riboside <=> Nicotinamide. Nicotinamide-beta-riboside + Orthophosphate <=> Nicotinamide + alpha-D-Ribose 1-phosphate (R02294, EC 2.4.2.1). Catalysed by purine-nucleoside phosphorylase: LLE51_003835.
